# Cagra.2774s0015 targets

Organism: Capsella grandiflora
Source: PlantRegMap
Method: promoter scan with the factor's binding motif, no further support

Genes with the motif in their promoter (222):
Cagra.15017s0001, Cagra.0410s0007, Cagra.3402s0004, Cagra.0338s0010, Cagra.2882s0004, Cagra.4395s0074, Cagra.0301s0063, Cagra.2848s0008, Cagra.8563s0003, Cagra.21079s0004, Cagra.6400s0008, Cagra.0154s0023, Cagra.0605s0094, Cagra.0686s0080, Cagra.0684s0005, Cagra.3474s0017, Cagra.9217s0016, Cagra.4894s0024, Cagra.1033s0010, Cagra.1062s0028, Cagra.5414s0004, Cagra.22184s0001, Cagra.12252s0001, Cagra.1508s0173, Cagra.0349s0004,
Cagra.4031s0034, Cagra.1757s0010, Cagra.4137s0035, Cagra.1013s0035, Cagra.3346s0024, Cagra.4960s0002, Cagra.7079s0004, Cagra.3631s0002, Cagra.2236s0024, Cagra.24049s0004, Cagra.1655s0061, Cagra.16111s0010, Cagra.14982s0002, Cagra.13895s0001, Cagra.1632s0021, Cagra.0228s0017, Cagra.5414s0054, Cagra.3793s0008, Cagra.0993s0102, Cagra.1225s0128, Cagra.4909s0025, Cagra.17269s0001, Cagra.1110s0014, Cagra.6788s0008, Cagra.3930s0006,
Cagra.2761s0003, Cagra.2418s0018, Cagra.0952s0004, Cagra.2515s0052, Cagra.10085s0002, Cagra.0807s0029, Cagra.2098s0059, Cagra.2961s0017, Cagra.2306s0025, Cagra.16435s0019, Cagra.1125s0018, Cagra.0926s0114, Cagra.3517s0026, Cagra.0612s0035, Cagra.1246s0005, Cagra.21986s0002, Cagra.6304s0002, Cagra.0498s0001, Cagra.5742s0019, Cagra.0301s0062, Cagra.10277s0006, Cagra.2007s0054, Cagra.0086s0054, Cagra.1226s0081, Cagra.2098s0007,
Cagra.11163s0001, Cagra.0179s0043, Cagra.2418s0019, Cagra.5017s0010, Cagra.23565s0011, Cagra.5647s0012, Cagra.4396s0039, Cagra.2350s0056, Cagra.0495s0061, Cagra.3517s0044, Cagra.20203s0001, Cagra.6942s0017, Cagra.11546s0009, Cagra.1226s0032, Cagra.0007s0009, Cagra.1508s0174, Cagra.4961s0001, Cagra.4137s0023, Cagra.0228s0023, Cagra.2350s0037, Cagra.0167s0001, Cagra.0498s0002, Cagra.2864s0002, Cagra.0568s0038, Cagra.7888s0005,
Cagra.0807s0026, Cagra.4003s0009, Cagra.7254s0007, Cagra.1917s0007, Cagra.2991s0023, Cagra.0050s0022, Cagra.2238s0074, Cagra.4093s0028, Cagra.1744s0003, Cagra.0487s0010, Cagra.1725s0090, Cagra.1725s0043, Cagra.1707s0009, Cagra.2968s0014, Cagra.1429s0008, Cagra.16435s0021, Cagra.2315s0005, Cagra.22721s0001, Cagra.1671s0409, Cagra.0612s0046, Cagra.0316s0038, Cagra.1036s0059, Cagra.5414s0033, Cagra.1535s0002, Cagra.1757s0009,
Cagra.2261s0013, Cagra.4714s0002, Cagra.1317s0082, Cagra.0891s0016, Cagra.0202s0015, Cagra.0562s0011, Cagra.1361s0056, Cagra.0147s0064, Cagra.8839s0001, Cagra.9332s0004, Cagra.6345s0003, Cagra.0202s0048, Cagra.0086s0034, Cagra.0596s0005, Cagra.0690s0037, Cagra.3954s0025, Cagra.21650s0002, Cagra.0248s0006, Cagra.5961s0001, Cagra.3598s0011, Cagra.1194s0016, Cagra.1372s0008, Cagra.2460s0013, Cagra.2097s0030, Cagra.0248s0071,
Cagra.5742s0011, Cagra.0004s0001, Cagra.8005s0001, Cagra.6594s0004, Cagra.0210s0012, Cagra.1561s0022, Cagra.5647s0056, Cagra.0551s0029, Cagra.4686s0013, Cagra.0594s0005, Cagra.5249s0029, Cagra.0917s0030, Cagra.3501s0019, Cagra.29823s0001, Cagra.2515s0053, Cagra.1378s0006, Cagra.0301s0053, Cagra.2615s0001, Cagra.5249s0017, Cagra.0917s0029, Cagra.0965s0003, Cagra.0147s0055, Cagra.8005s0005, Cagra.1796s0005, Cagra.0410s0013,
Cagra.1696s0021, Cagra.8285s0001, Cagra.2098s0026, Cagra.6400s0007, Cagra.3517s0005, Cagra.9553s0005, Cagra.2104s0026, Cagra.7234s0007, Cagra.6891s0004, Cagra.6263s0007, Cagra.1062s0027, Cagra.0824s0127, Cagra.1671s0088, Cagra.2238s0097, Cagra.2981s0001, Cagra.0605s0106, Cagra.0427s0014, Cagra.2240s0004, Cagra.0567s0017, Cagra.21079s0005, Cagra.2181s0014, Cagra.1216s0006, Cagra.2654s0001, Cagra.13923s0006, Cagra.0926s0052,
Cagra.0248s0118, Cagra.24049s0003, Cagra.9655s0002, Cagra.0853s0008, Cagra.14982s0003, Cagra.2179s0001, Cagra.0104s0007, Cagra.11531s0001, Cagra.21986s0001, Cagra.4395s0029, Cagra.18962s0002, Cagra.0612s0010, Cagra.0568s0009, Cagra.12588s0001, Cagra.1642s0059, Cagra.1365s0028, Cagra.6704s0005, Cagra.8284s0004, Cagra.0495s0034, Cagra.7220s0003, Cagra.1209s0007, Cagra.9217s0021
